Target: Gpr153
Organism: Mus musculus (translated from human by orthology)
Evidence: text mining, prediction, high-throughput screens or automatic expansion of pathway diagrams; not curated as such by hand
Identifier: Q8K0Z9
Protein name: Probable G protein-coupled receptor 153

Text-mined or predicted regulation:
1. Cebpa (CCAAT/enhancer-binding protein alpha) regulates transcription of Gpr153 [ARACNe-GTEx, PAZAR, DoRothEA confidence D; PMID 20219941]
2. Hnf4a (Hepatocyte nuclear factor 4-alpha) regulates transcription of Gpr153 [PAZAR, DoRothEA confidence D; PMID 21646355]
3. Transcription factors without a cited paper, each regulates transcription of Gpr153: Cebpb [ENCODE-proximal]; Ctcf [ENCODE-distal, PAZAR, DoRothEA confidence D]; Egr1 [PAZAR, ReMap, DoRothEA confidence B]; Ep300, Max [ENCODE-distal]; Esr1, Tfap2c, Znf263 [PAZAR, DoRothEA confidence D]; Prdm14 [ReMap, DoRothEA confidence D]